MapMan bin: Cell cycle organisation > DNA replication > elongation > DNA-tracking platform > PCNA sliding clamp loader complex > component RFC3
Species: Calamus simplicifolius
Database: MapMan bin assignment (PLAZA 5.0)
Identifier: 13.2.3.4.2.3
Parent bin: Cell cycle organisation > DNA replication > elongation > DNA-tracking platform > PCNA sliding clamp loader complex

Genes assigned to this bin (1):
- CALSI_Maker00011207
